MapMan bin: Protein modification > phosphorylation > TKL protein kinase superfamily > receptor-like protein kinase (RLCK-XV)
Species: Punica granatum
Database: MapMan bin assignment (PLAZA 5.0)
Identifier: 18.4.1.44
Parent bin: Protein modification > phosphorylation > TKL protein kinase superfamily

Genes assigned to this bin (3):
- PGR031G0840
- PGR042G1000
- PGR102G0986
